Organism: Kryptolebias marmoratus. Proteins placed by automatic annotation (unreviewed entries).

Sub-pathway: L-cysteine from L-homocysteine and L-serine
Step 1 of 2: cystathionine beta-synthase (EC 4.2.1.22). Genes: ENSKMAG00000000697.1 (A0A3Q2ZRW2), ENSKMAG00000022076.1 (A0A3Q3BJ13)
  L-homocysteine + L-serine = L,L-cystathionine + H2O [RHEA:10112]
Step 2 of 2: cystathionine gamma-lyase (EC 4.4.1.1); homocysteine desulfhydrase (EC 4.4.1.2). Genes: ENSKMAG00000009929.1 (A0A3Q3FK65)
  L,L-cystathionine + H2O = 2-oxobutanoate + L-cysteine + NH4(+) [RHEA:14005]
  L-homoserine = 2-oxobutanoate + NH4(+) [RHEA:24923]
  L-cysteine + H2O = hydrogen sulfide + pyruvate + NH4(+) + H(+) [RHEA:24931]
  L-homocysteine + H2O = 2-oxobutanoate + hydrogen sulfide + NH4(+) + H(+) [RHEA:14501]
  L-selenocystathionine + H2O = L-selenocysteine + 2-oxobutanoate + NH4(+) [RHEA:31151]
Step 2 of 2: cystathionine gamma-lyase (EC 4.4.1.1); homocysteine desulfhydrase (EC 4.4.1.2). Genes: ENSKMAG00000009929.1 (A0A3Q3A9S9)
  L,L-cystathionine + H2O = 2-oxobutanoate + L-cysteine + NH4(+) [RHEA:14005]
  L-cysteine + H2O = hydrogen sulfide + pyruvate + NH4(+) + H(+) [RHEA:24931]
  L-homoserine = 2-oxobutanoate + NH4(+) [RHEA:24923]
  L-homocysteine + H2O = 2-oxobutanoate + hydrogen sulfide + NH4(+) + H(+) [RHEA:14501]
  L-selenocystathionine + H2O = L-selenocysteine + 2-oxobutanoate + NH4(+) [RHEA:31151]

Pathway: L-cysteine biosynthesis (amino-acid biosynthesis) in Kryptolebias marmoratus.
